# Cell cycle organisation > mitosis and meiosis > meiotic recombination > DNA strand exchange > HOP2-MND1 presynaptic filament stabilization complex

Organism: Oryza alta
Source: MapMan bin assignment (PLAZA 5.0)

Cell cycle organisation > mitosis and meiosis > meiotic recombination > DNA strand exchange > HOP2-MND1 presynaptic filament stabilization complex > component MND1 (2):
GWHGAZTO050548, GWHGAZTO097035

Cell cycle organisation > mitosis and meiosis > meiotic recombination > DNA strand exchange > HOP2-MND1 presynaptic filament stabilization complex > component HOP2 (2):
GWHGAZTO026268 GWHGAZTO076213

Identifier: 13.3.5.4.5
Parent bin: Cell cycle organisation > mitosis and meiosis > meiotic recombination > DNA strand exchange
Child terms with annotated genes: Cell cycle organisation > mitosis and meiosis > meiotic recombination > DNA strand exchange > HOP2-MND1 presynaptic filament stabilization complex > component MND1 (2); Cell cycle organisation > mitosis and meiosis > meiotic recombination > DNA strand exchange > HOP2-MND1 presynaptic filament stabilization complex > component HOP2 (2)
